O-Antigen nucleotide sugar biosynthesis - Companilactobacillus alimentarius
KEGG pathway lali00541
Organism: Companilactobacillus alimentarius (Prokaryotes > Bacteria > Bacilli > Companilactobacillus)
Genes are placed on KEGG's reference pathway by orthology. The organism may not use every step.
Class: Metabolism > Glycan biosynthesis and metabolism

[Reactions]
* UDP-N-acetyl-alpha-D-glucosamine <=> UDP-N-acetyl-D-mannosamine (R00420, EC 5.1.3.14). Catalysed by UDP-N-acetylglucosamine 2-epimerase (non-hydrolysing): LA20249_05705.
* D-Glucose 1-phosphate <=> UDP-glucose. UTP + D-Glucose 1-phosphate <=> Diphosphate + UDP-glucose (R00289, EC 2.7.7.9). Catalysed by UTP--glucose-1-phosphate uridylyltransferase: LA20249_05680.
* N-Acetyl-alpha-D-glucosamine 1-phosphate => UDP-N-acetyl-alpha-D-glucosamine. UTP + N-Acetyl-alpha-D-glucosamine 1-phosphate <=> Diphosphate + UDP-N-acetyl-alpha-D-glucosamine (R00416, EC 2.7.7.23). Catalysed by bifunctional UDP-N-acetylglucosamine pyrophosphorylase / glucosamine-1-phosphate N-acetyltransferase: LA20249_06320.
